A KEGG organism pathway
Organism: Staphylococcus saprophyticus (Prokaryotes > Bacteria > Bacilli > Staphylococcus)
Genes are placed on KEGG's reference pathway by orthology. The organism may not use every step.

Reactions
* Nicotinate D-ribonucleotide <=> Deamino-NAD+. ATP + Nicotinate D-ribonucleotide <=> Diphosphate + Deamino-NAD+ (R03005, EC 2.7.7.18). Catalysed by nicotinate-nucleotide adenylyltransferase: SSP1164.
* Deamino-NAD+ => NAD+. ATP + Deamino-NAD+ + Ammonia <=> AMP + Diphosphate + NAD+ (R00189, EC 6.3.1.5). Catalysed by NAD+ synthase: SSP0879.
* Succinate semialdehyde => Succinate. Succinate semialdehyde + NAD+ + H2O <=> Succinate + NADH + H+ (R00713, EC 1.2.1.16). Catalysed by succinate-semialdehyde dehydrogenase / glutarate-semialdehyde dehydrogenase: SSP0188.
* Succinate semialdehyde => Succinate. Succinate semialdehyde + NADP+ + H2O <=> Succinate + NADPH + H+ (R00714, EC 1.2.1.16, 1.2.1.79). Catalysed by succinate-semialdehyde dehydrogenase / glutarate-semialdehyde dehydrogenase: SSP0188.
* Nicotinate D-ribonucleotide <=> Nicotinate. Nicotinate D-ribonucleotide + Diphosphate + ADP + Orthophosphate <=> Nicotinate + 5-Phospho-alpha-D-ribose 1-diphosphate + ATP + H2O + H+ (R01724, EC 6.3.4.21). Catalysed by nicotinate phosphoribosyltransferase: SSP0878.
* Nicotinate D-ribonucleoside <=> Nicotinate. Nicotinate D-ribonucleoside + Orthophosphate <=> Nicotinate + alpha-D-Ribose 1-phosphate + H+ (R02295, EC 2.4.2.1). Catalysed by purine-nucleoside phosphorylase: SSP0746.
* Nicotinamide D-ribonucleotide <=> NAD+. ATP + Nicotinamide D-ribonucleotide <=> Diphosphate + NAD+ (R00137, EC 2.7.7.18). Catalysed by nicotinate-nucleotide adenylyltransferase: SSP1164.
* NAD+ => NADP+. ATP + NAD+ <=> ADP + NADP+ (R00104, EC 2.7.1.23). Catalysed by NAD+ kinase: SSP1778.
* NAD+ => Nicotinamide. NAD+ + Histone N6-acetyl-L-lysine + H2O <=> Nicotinamide + Histone-L-lysine + O-Acetyl-ADP-ribose + H+ (R10633, EC 2.3.1.286). Catalysed by NAD-dependent protein deacetylase/lipoamidase: SSP0092.
* NAD+ => Nicotinamide. NAD+ + Protein N6-acetyl-L-lysine + H2O <=> Nicotinamide + Protein lysine + O-Acetyl-ADP-ribose + H+ (R10634, EC 2.3.1.286). Catalysed by NAD-dependent protein deacetylase/lipoamidase: SSP0092.
* Nicotinamide-beta-riboside <=> Nicotinamide. Nicotinamide-beta-riboside + Orthophosphate <=> Nicotinamide + alpha-D-Ribose 1-phosphate (R02294, EC 2.4.2.1). Catalysed by purine-nucleoside phosphorylase: SSP0746.

The pathway described above: Nicotinate and nicotinamide metabolism - Staphylococcus saprophyticus
KEGG pathway ssp00760
Class: Metabolism > Metabolism of cofactors and vitamins
